Pathway: Phenylalanine, tyrosine and tryptophan biosynthesis - Billgrantia tianxiuensis
KEGG pathway htx00400
Organism: Billgrantia tianxiuensis (Prokaryotes > Bacteria > other Gammaproteobacteria > Billgrantia)
Projected from a reference pathway through KEGG orthologs, so not all of it need apply to this organism.
Only part of this genome's gene assignments is listed here.
Class: Metabolism > Amino acid metabolism

[Shikimate pathway, phosphoenolpyruvate + erythrose-4P => chorismate (module M00022, partly present)]
(1) Phosphoenolpyruvate + D-Erythrose 4-phosphate => 2-Dehydro-3-deoxy-D-arabino-heptonate 7-phosphate. Phosphoenolpyruvate + D-Erythrose 4-phosphate + H2O <=> 2-Dehydro-3-deoxy-D-arabino-heptonate 7-phosphate + Orthophosphate (R01826, EC 2.5.1.54). Catalysed by 3-deoxy-7-phosphoheptulonate synthase: EKK97_03115, EKK97_08890.
(2) 2-Dehydro-3-deoxy-D-arabino-heptonate 7-phosphate => 3-Dehydroquinate. Reaction R03083.
(3) 3-Dehydroquinate <=> 3-Dehydroshikimate. 3-Dehydroquinate <=> 3-Dehydroshikimate + H2O (R03084, EC 4.2.1.10). Catalysed by 3-dehydroquinate dehydratase II: aroQ (EKK97_10015), aroQ (EKK97_21565).
(4) 3-Dehydroshikimate <=> Shikimate. Shikimate + NADP+ <=> 3-Dehydroshikimate + NADPH + H+ (R02413, EC 1.1.1.25). Catalysed by shikimate dehydrogenase: EKK97_19910.
(5) Shikimate => Shikimate 3-phosphate. ATP + Shikimate <=> ADP + Shikimate 3-phosphate (R02412, EC 2.7.1.71). Catalysed by shikimate kinase: aroK (EKK97_03250).
(6) Shikimate 3-phosphate <=> 5-O-(1-Carboxyvinyl)-3-phosphoshikimate. Phosphoenolpyruvate + Shikimate 3-phosphate <=> Orthophosphate + 5-O-(1-Carboxyvinyl)-3-phosphoshikimate (R03460, EC 2.5.1.19). Catalysed by cyclohexadieny/prephenate dehydrogenase / 3-phosphoshikimate 1-carboxyvinyltransferase: EKK97_13000.
(7) 5-O-(1-Carboxyvinyl)-3-phosphoshikimate => Chorismate. Reaction R01714.

[Tryptophan biosynthesis, chorismate => tryptophan (module M00023, partly present)]
(1) Chorismate => Anthranilate. Chorismate + Ammonia <=> Anthranilate + Pyruvate + H2O (R00985, EC 4.1.3.27). Catalysed by anthranilate synthase component I: EKK97_16115; anthranilate synthase component II: EKK97_16105. Alternatively: Chorismate + L-Glutamine <=> Anthranilate + Pyruvate + L-Glutamate (R00986, EC 4.1.3.27). Catalysed by anthranilate synthase component I: EKK97_16115; anthranilate synthase component II: EKK97_16105.
(2) Anthranilate <=> N-(5-Phospho-D-ribosyl)anthranilate. Reaction R01073.
(3) N-(5-Phospho-D-ribosyl)anthranilate <=> 1-(2-Carboxyphenylamino)-1-deoxy-D-ribulose 5-phosphate (R03509, EC 5.3.1.24). Catalysed by phosphoribosylanthranilate isomerase: EKK97_14275.
(4) 1-(2-Carboxyphenylamino)-1-deoxy-D-ribulose 5-phosphate <=> Indoleglycerol phosphate. 1-(2-Carboxyphenylamino)-1-deoxy-D-ribulose 5-phosphate <=> Indoleglycerol phosphate + CO2 + H2O (R03508, EC 4.1.1.48). Catalysed by indole-3-glycerol phosphate synthase: trpC (EKK97_16090).
(5) Indoleglycerol phosphate <=> L-Tryptophan. L-Serine + Indoleglycerol phosphate <=> L-Tryptophan + D-Glyceraldehyde 3-phosphate + H2O (R02722, EC 4.2.1.20). Catalysed by tryptophan synthase alpha chain: EKK97_04750, EKK97_14265; tryptophan synthase beta chain: trpB (EKK97_14270).

[Phenylalanine biosynthesis, chorismate => phenylpyruvate => phenylalanine (module M00024, partly present)]
(1) Chorismate <=> Prephenate (R01715, EC 5.4.99.5). Catalysed by chorismate mutase: aroQ (EKK97_04230); chorismate mutase / prephenate dehydratase: pheA (EKK97_13005).
(2) Prephenate => Phenylpyruvate. Prephenate <=> Phenylpyruvate + H2O + CO2 (R01373, EC 4.2.1.51). Catalysed by chorismate mutase / prephenate dehydratase: pheA.
(3) Phenylpyruvate <=> L-Phenylalanine. L-Phenylalanine + 2-Oxoglutarate <=> Phenylpyruvate + L-Glutamate (R00694, EC 2.6.1.1, 2.6.1.9). Catalysed by aspartate aminotransferase: EKK97_14185; histidinol-phosphate aminotransferase: EKK97_21880.

[Further reactions]
- Prephenate <=> 3-(4-Hydroxyphenyl)pyruvate. Prephenate + NAD+ <=> 3-(4-Hydroxyphenyl)pyruvate + CO2 + NADH + H+ (R01728, EC 1.3.1.12). Catalysed by cyclohexadieny/prephenate dehydrogenase / 3-phosphoshikimate 1-carboxyvinyltransferase: EKK97_13000.
- 3-(4-Hydroxyphenyl)pyruvate <=> L-Tyrosine. L-Tyrosine + 2-Oxoglutarate <=> 3-(4-Hydroxyphenyl)pyruvate + L-Glutamate (R00734, EC 2.6.1.1, 2.6.1.9). Catalysed by aspartate aminotransferase: EKK97_14185; histidinol-phosphate aminotransferase: EKK97_21880.
- L-Arogenate => L-Tyrosine. L-Arogenate + NAD+ <=> L-Tyrosine + CO2 + NADH + H+ (R00732, EC 1.3.1.43). Catalysed by cyclohexadieny/prephenate dehydrogenase / 3-phosphoshikimate 1-carboxyvinyltransferase: EKK97_13000.
- L-Arogenate => L-Phenylalanine. L-Arogenate <=> L-Phenylalanine + H2O + CO2 (R00691, EC 4.2.1.51). Catalysed by chorismate mutase / prephenate dehydratase: pheA.
- Shikimate <=> 3-Dehydroshikimate. Shikimate + NAD+ <=> 3-Dehydroshikimate + NADH + H+ (R06847, EC 1.1.1.24). Catalysed by quinate/shikimate dehydrogenase (NAD+): EKK97_10020, EKK97_21495.
- Indoleglycerol phosphate <=> Indole. Indoleglycerol phosphate <=> Indole + D-Glyceraldehyde 3-phosphate (R02340, EC 4.2.1.20). Catalysed by tryptophan synthase alpha chain: EKK97_04750, EKK97_14265; tryptophan synthase beta chain: trpB.
- Indole => L-Tryptophan. L-Serine + Indole <=> L-Tryptophan + H2O (R00674, EC 4.2.1.20). Catalysed by tryptophan synthase alpha chain: EKK97_04750, EKK97_14265; tryptophan synthase beta chain: trpB.
- L-Phenylalanine => L-Tyrosine. Tetrahydrobiopterin + L-Phenylalanine + Oxygen <=> Dihydrobiopterin + L-Tyrosine + H2O (R01795, EC 1.14.16.1). Catalysed by phenylalanine-4-hydroxylase: EKK97_10170.
- Quinate <=> 3-Dehydroquinate. Quinate + NAD+ <=> 3-Dehydroquinate + NADH + H+ (R01872, EC 1.1.1.24). Catalysed by quinate/shikimate dehydrogenase (NAD+): EKK97_10020, EKK97_21495.
